MapMan bin: Protein homeostasis > ubiquitin-proteasome system > membrane-associated protein degradation > ER-associated protein degradation (ERAD) > delivery to proteasome > ubiquitin shuttling factor (DSK2)
Species: Quercus lobata
Database: MapMan bin assignment (PLAZA 5.0)
Identifier: 19.2.4.2.4.3
Parent bin: Protein homeostasis > ubiquitin-proteasome system > membrane-associated protein degradation > ER-associated protein degradation (ERAD) > delivery to proteasome

Genes assigned to this bin (4):
- LOC115995128 (ubiquitin domain-containing protein DSK2b-like)
- LOC115994846 (ubiquitin domain-containing protein DSK2b-like)
- LOC115968609 (ubiquitin domain-containing protein DSK2b-like)
- QL11p055598
